Organism: Vreelandella hamiltonii. Proteins placed by automatic annotation (unreviewed entries).

Member: chorismate lyase (EC 4.1.3.40). Genes: ubiC (GCM10007157_25460, A0A8H9I528)
  chorismate = 4-hydroxybenzoate + pyruvate [RHEA:16505]
Member: 4-hydroxybenzoate polyprenyltransferase (EC 2.5.1.39). Genes: ubiA (GCM10007157_25470, A0A8H9LTM3)
  all-trans-octaprenyl diphosphate + 4-hydroxybenzoate = 4-hydroxy-3-(all-trans-octaprenyl)benzoate + diphosphate [RHEA:27782]
Member: 2-methoxy-6-polyprenyl-1,4-benzoquinol methylase (EC 2.1.1.201); demethylmenaquinone methyltransferase (EC 2.1.1.163). Genes: ubiE (GCM10007157_00220, A0A8H9IKV3)
  a 2-methoxy-6-(all-trans-polyprenyl)benzene-1,4-diol + S-adenosyl-L-methionine = a 5-methoxy-2-methyl-3-(all-trans-polyprenyl)benzene-1,4-diol + S-adenosyl-L-homocysteine + H(+) [RHEA:28286]
  a 2-demethylmenaquinol + S-adenosyl-L-methionine = a menaquinol + S-adenosyl-L-homocysteine + H(+) [RHEA:42640]
Member: 4-hydroxy-3-polyprenylbenzoate decarboxylase (EC 4.1.1.98). Genes: ubiD (GCM10007157_04040, A0A8H9IPJ3)
  a 4-hydroxy-3-(all-trans-polyprenyl)benzoate + H(+) = a 2-(all-trans-polyprenyl)phenol + CO2 [RHEA:41680]
Member: 3-demethylubiquinol 3-O-methyltransferase (EC 2.1.1.64); 2-polyprenyl-6-hydroxyphenol methylase (EC 2.1.1.222). Genes: ubiG (GCM10007157_12070, A0A8H9I3X8)
  a 3-demethylubiquinol + S-adenosyl-L-methionine = a ubiquinol + S-adenosyl-L-homocysteine + H(+) [RHEA:44380]
  a 3-(all-trans-polyprenyl)benzene-1,2-diol + S-adenosyl-L-methionine = a 2-methoxy-6-(all-trans-polyprenyl)phenol + S-adenosyl-L-homocysteine + H(+) [RHEA:31411]
Other members. Genes: ubiH (GCM10007157_21050, A0A8H9I2Q3), GCM10007157_21040 (A0A8H9I2R5), ubiK (GCM10007157_26120, A0A8H9I6J1), ubiB (GCM10007157_00200, A0A8H9IQ13), ubiJ (GCM10007157_00210, A0A8H9ITD0), GCM10007157_05410 (A0A8H9M9R0)

Pathway: ubiquinone biosynthesis (cofactor biosynthesis) in Vreelandella hamiltonii.
